EMBL GEMs Nocardia tenerifensis NBRC 101015: TCA cycle
Organism: Nocardia tenerifensis NBRC 101015
3 reactions and 8 genes.
The model file names no subsystems; reactions are grouped by the subsystem or pathway that their identifiers have in BiGG, VMH, KEGG or MetaCyc, so a group may be only a fragment of its pathway.

- 2-Oxoglutarate + CoA + H+ + Oxidized ferredoxin -> CO2 + Succinyl-CoA + Reduced ferredoxin in the cytosol. 2-oxoglutarate synthase (rev) (EC 1.2.7.3), no gene assigned.
- ATP + Bicarbonate + Pyruvate -> ADP + H+ + Oxaloacetate + Phosphate in the cytosol. Pyruvate carboxylase (EC 6.4.1.1), encoded by WP_040735176.1 or WP_040736848.1 or WP_040738286.1 or (WP_040738286.1 and WP_040742081.1).
- NAD+ + Dihydrolipoamide -> H+ + NADH + Lipoamide in the cytosol. Pyruvate dehydrogenase (dihydrolipoamide dehydrogenase) reversible (EC 1.8.1.4), encoded by WP_040739539.1 or WP_040741663.1 or (WP_040732057.1 and WP_040742775.1).